A KEGG organism pathway
Organism: Acinetobacter yuyunsongii (Prokaryotes > Bacteria > other Gammaproteobacteria > Acinetobacter)
Projected from a reference pathway through KEGG orthologs, so not all of it need apply to this organism.
Only part of this genome's gene assignments is listed here.

Reaction sequence 1 (genes listed for only part of it)
(1) D-Fructose 6-phosphate => D-Glucosamine 6-phosphate. L-Glutamine + D-Fructose 6-phosphate <=> L-Glutamate + D-Glucosamine 6-phosphate (R00768, EC 2.6.1.16). Catalysed by glutamine---fructose-6-phosphate transaminase (isomerizing): glmS (ABLB98_13755).
(2) D-Glucosamine 6-phosphate <=> alpha-D-Glucosamine 1-phosphate. Reaction R02060.
(3) alpha-D-Glucosamine 1-phosphate => N-Acetyl-alpha-D-glucosamine 1-phosphate. Acetyl-CoA + alpha-D-Glucosamine 1-phosphate <=> CoA + N-Acetyl-alpha-D-glucosamine 1-phosphate (R05332, EC 2.3.1.157). Catalysed by bifunctional UDP-N-acetylglucosamine pyrophosphorylase / glucosamine-1-phosphate N-acetyltransferase: glmU (ABLB98_13750).
(4) N-Acetyl-alpha-D-glucosamine 1-phosphate => UDP-N-acetyl-alpha-D-glucosamine. UTP + N-Acetyl-alpha-D-glucosamine 1-phosphate <=> Diphosphate + UDP-N-acetyl-alpha-D-glucosamine (R00416, EC 2.7.7.23). Catalysed by bifunctional UDP-N-acetylglucosamine pyrophosphorylase / glucosamine-1-phosphate N-acetyltransferase: glmU.

Further reactions
* UDP-N-acetyl-alpha-D-glucosamine => UDP-N-acetyl-3-(1-carboxyvinyl)-D-glucosamine. Phosphoenolpyruvate + UDP-N-acetyl-alpha-D-glucosamine <=> UDP-N-acetyl-3-(1-carboxyvinyl)-D-glucosamine + Orthophosphate (R00660, EC 2.5.1.7). Catalysed by UDP-N-acetylglucosamine 1-carboxyvinyltransferase: murA (ABLB98_02740).
* D-Glucose 1-phosphate <=> UDP-glucose. UTP + D-Glucose 1-phosphate <=> Diphosphate + UDP-glucose (R00289, EC 2.7.7.9). Catalysed by UTP--glucose-1-phosphate uridylyltransferase: galU (ABLB98_00355).
* D-Mannose 6-phosphate <=> D-Mannose 1-phosphate (R01818, EC 5.4.2.8). Catalysed by phosphomannomutase: ABLB98_00375.
* UDP-glucose <=> UDP-alpha-D-galactose (R00291, EC 5.1.3.2). Catalysed by UDP-glucose 4-epimerase: galE (ABLB98_00370).
* Chitobiose => N-Acetyl-D-glucosamine. Chitobiose + H2O <=> 2 N-Acetyl-D-glucosamine (R00022, EC 3.2.1.52). Catalysed by beta-N-acetylhexosaminidase: nagZ (ABLB98_11940).

This pathway is Amino sugar and nucleotide sugar metabolism - Acinetobacter yuyunsongii.
KEGG pathway ayu00520
Class: Metabolism > Glycan biosynthesis and metabolism

Modules complete in this genome
* UDP-GlcNAc biosynthesis, prokaryotes, Fru-6P => UDP-GlcNAc (M00909)
